Tetrahydrofolate biosynthesis in Methylocella silvestris BL2

Class: Cofactor biosynthesis. Proteins placed by automatic annotation (unreviewed entries).

Sub-pathway: 7,8-dihydrofolate from 2-amino-4-hydroxy-6-hydroxymethyl-7,8-dihydropteridine diphosphate and 4-aminobenzoate
Step 1 of 2: dihydropteroate synthase (EC 2.5.1.15). Genes: Msil_1581 (B8EI48)
  (7,8-dihydropterin-6-yl)methyl diphosphate + 4-aminobenzoate = 7,8-dihydropteroate + diphosphate [RHEA:19949]
Step 2 of 2: tetrahydrofolate synthase (EC 6.3.2.17); dihydrofolate synthase (EC 6.3.2.12). Genes: Msil_1404 (B8ESN4)
  (6S)-5,6,7,8-tetrahydrofolyl-(gamma-L-Glu)(n) + L-glutamate + ATP = (6S)-5,6,7,8-tetrahydrofolyl-(gamma-L-Glu)(n+1) + ADP + phosphate + H(+) [RHEA:10580]
  7,8-dihydropteroate + L-glutamate + ATP = 7,8-dihydrofolate + ADP + phosphate + H(+) [RHEA:23584]
  10-formyltetrahydrofolyl-(gamma-L-Glu)(n) + L-glutamate + ATP = 10-formyltetrahydrofolyl-(gamma-L-Glu)(n+1) + ADP + phosphate + H(+) [RHEA:51904]
  (6R)-5,10-methylenetetrahydrofolyl-(gamma-L-Glu)(n) + L-glutamate + ATP = (6R)-5,10-methylenetetrahydrofolyl-(gamma-L-Glu)(n+1) + ADP + phosphate + H(+) [RHEA:51912]

Sub-pathway: 5,6,7,8-tetrahydrofolate from 7,8-dihydrofolate
Step 1 of 1: dihydrofolate reductase (EC 1.5.1.3). Genes: Msil_0603 (B8EN62)
  (6S)-5,6,7,8-tetrahydrofolate + NADP(+) = 7,8-dihydrofolate + NADPH + H(+) [RHEA:15009]

Not placed at a step:
Other members. Genes: Msil_1580 (B8EI47)
